# Lipid metabolism > lipid droplet-associated activities

Organism: Vaccinium macrocarpon
Source: MapMan bin assignment (PLAZA 5.0)

Lipid metabolism > lipid droplet-associated activities > lipid droplet biogenesis factor (SEIPIN) (3):
vmacro10941 vmacro11962 vmacro19652

Lipid metabolism > lipid droplet-associated activities > lipid droplet structural protein (OLEOSIN/OLO) (1):
- vmacro09924

Lipid metabolism > lipid droplet-associated activities > peroxygenase (CALEOSIN/CLO/PXG) (4):
vmacro22455, vmacro15473, vmacro08547, vmacro10379

Lipid metabolism > lipid droplet-associated activities > dehydrogenase (STEROLEOSIN/SLO/HSD) (3):
vmacro22749, vmacro19134, vmacro19132

Lipid metabolism > lipid droplet-associated activities > associated factor (LDAP) (3):
vmacro01332, vmacro02465, vmacro16107

Lipid metabolism > lipid droplet-associated activities > associated factor (LDIP) (1):
vmacro20490

Lipid metabolism > lipid droplet-associated activities > associated factor (OBAP) (3):
- vmacro03997
- vmacro10934
- vmacro15597

Identifier: 5.9
Parent bin: Lipid metabolism
Child terms with annotated genes: Lipid metabolism > lipid droplet-associated activities > lipid droplet biogenesis factor (SEIPIN) (3); Lipid metabolism > lipid droplet-associated activities > lipid droplet structural protein (OLEOSIN/OLO) (1); Lipid metabolism > lipid droplet-associated activities > peroxygenase (CALEOSIN/CLO/PXG) (4); Lipid metabolism > lipid droplet-associated activities > dehydrogenase (STEROLEOSIN/SLO/HSD) (3); Lipid metabolism > lipid droplet-associated activities > associated factor (LDAP) (3); Lipid metabolism > lipid droplet-associated activities > associated factor (LDIP) (1); Lipid metabolism > lipid droplet-associated activities > associated factor (OBAP) (3)
